Organism: Maritimibacter fusiformis. Proteins placed by automatic annotation (unreviewed entries).

Sub-pathway: heme O from protoheme
Step 1 of 1: heme o synthase (EC 2.5.1.141). Genes: cyoE (FVF75_16455, A0A5D0RAC7), ctaB (FVF75_07375, A0A5D0RNI5)
  heme b + (2E,6E)-farnesyl diphosphate + H2O = Fe(II)-heme o + diphosphate [RHEA:28070]

Pathway: heme O biosynthesis (porphyrin-containing compound metabolism) in Maritimibacter fusiformis.
